A KEGG organism pathway
Organism: Serratia rubidaea (Prokaryotes > Bacteria > Enterobacteria > Serratia)
Genes are placed on KEGG's reference pathway by orthology. The organism may not use every step.

[Genes]
  AXX16_0079: DNA polymerase III chi subunit [K02339; EC 2.7.7.7]
  AXX16_0522: DNA polymerase III beta subunit [K02338; EC 2.7.7.7]
  AXX16_0585: DNA polymerase I [K02335; EC 2.7.7.7]
  AXX16_0606: DNA ligase, LigB [K01972; EC 6.5.1.2]
  AXX16_0952: Replicative DNA helicase [K02314; EC 5.6.2.3]
  AXX16_0970: Single-stranded DNA-binding protein [K03111]
  AXX16_1122: DNA primase [K02316; EC 2.7.7.101]
  AXX16_1560: Ribonuclease HII [K03470; EC 3.1.26.4]
  AXX16_1561: DNA polymerase III alpha subunit [K02337; EC 2.7.7.7]
  AXX16_1845: DNA ligase [K01972; EC 6.5.1.2]
  AXX16_2043: DNA polymerase III epsilon subunit [K02342; EC 2.7.7.7]
  AXX16_2437: DNA polymerase III theta subunit [K02345; EC 2.7.7.7]
  AXX16_3309: DNA polymerase III delta prime subunit [K02341; EC 2.7.7.7]
  AXX16_3981: DNA polymerase III delta subunit [K02340; EC 2.7.7.7]
  AXX16_4003: DNA polymerase III theta subunit [K02345; EC 2.7.7.7]
  AXX16_4043: DNA polymerase III subunits gamma and tau [K02343; EC 2.7.7.7]
  AXX16_4224: DNA polymerase III epsilon subunit [K02342; EC 2.7.7.7]
  AXX16_4225: Ribonuclease HI [K03469; EC 3.1.26.4]
  AXX16_4510: DNA polymerase III psi subunit [K02344; EC 2.7.7.7]

This pathway is DNA replication - Serratia rubidaea.
KEGG pathway srz03030
Class: Genetic Information Processing > Replication and repair

A complex network of interacting proteins and enzymes is required for DNA replication. Generally, DNA replication follows a multistep enzymatic pathway. At the DNA replication fork, a DNA helicase (DnaB or MCM complex) precedes the DNA synthetic machinery and unwinds the duplex parental DNA in cooperation with the SSB or RPA. On the leading strand, replication occurs continuously in a 5 to 3 direction, whereas on the lagging strand, DNA replication occurs discontinuously by synthesis and joining of short Okazaki fragments. In prokaryotes, the leading strand replication apparatus consists of a DNA polymerase (pol III core), a sliding clamp (beta), and a clamp loader (gamma delta complex). The DNA primase (DnaG) is needed to form RNA primers. Normally, during replication of the lagging-strand DNA template, an RNA primer is removed either by an RNase H or by the 5 to 3 exonuclease activity of DNA pol I, and the DNA ligase joins the Okazaki fragments. In eukaryotes, three DNA polymerases (alpha, delta, and epsilon) have been identified. DNA primase forms a permanent complex with DNA polymerase alpha. PCNA and RFC function as a clamp and a clamp loader. FEN 1 and RNase H1 remove the RNA from the Okazaki fragments and DNA ligase I joins the DNA.
